Organism: Clostridium cellulovorans 743B. Proteins placed by automatic annotation (unreviewed entries).

Member: tRNA (guanine(46)-N(7))-methyltransferase (EC 2.1.1.33). Genes: trmB (Clocel_1584, D9SWX0)
  guanosine(46) in tRNA + S-adenosyl-L-methionine = N(7)-methylguanosine(46) in tRNA + S-adenosyl-L-homocysteine [RHEA:42708]

Pathway: N(7)-methylguanine-tRNA biosynthesis (trna modification) in Clostridium cellulovorans 743B.
